Phosphatidylglycerol biosynthesis in Hanseniaspora valbyensis NRRL Y-1626

Class: Phospholipid metabolism. Proteins placed by automatic annotation (unreviewed entries).

Sub-pathway: phosphatidylglycerol from CDP-diacylglycerol
Step 1 of 2: CDP-diacylglycerol--glycerol-3-phosphate 1-phosphatidyltransferase (EC 2.7.8.5). Genes: HANVADRAFT_20604 (A0A1B7TK22)
  a CDP-1,2-diacyl-sn-glycerol + sn-glycerol 3-phosphate = a 1,2-diacyl-sn-glycero-3-phospho-(1'-sn-glycero-3'-phosphate) + CMP + H(+) [RHEA:12593]
